Carotenoid biosynthesis - Streptomyces malaysiensis HNM0141
KEGG pathway ssoi00906
Organism: Streptomyces malaysiensis HNM0141 (Prokaryotes > Bacteria > Actinomycetota > Streptomyces)
Genes are placed on KEGG's reference pathway by orthology. The organism may not use every step.
Class: Metabolism > Metabolism of terpenoids and polyketides

Reactions:
Geranylgeranyl diphosphate => Prephytoene diphosphate. 2 Geranylgeranyl diphosphate <=> Diphosphate + Prephytoene diphosphate (R02065, EC 2.5.1.32). Catalysed by 15-cis-phytoene synthase: I1A49_03945, hpnD (I1A49_35560).
Prephytoene diphosphate => 15-cis-Phytoene. Prephytoene diphosphate <=> Diphosphate + 15-cis-Phytoene (R04218, EC 2.5.1.32). Catalysed by 15-cis-phytoene synthase: I1A49_03945, hpnD.
Prephytoene diphosphate => 15-cis-Phytoene. Prephytoene diphosphate <=> all-trans-Phytoene + Diphosphate (R07270, EC 2.5.1.32). Catalysed by 15-cis-phytoene synthase: I1A49_03945, hpnD.

Compounds on the reference map, across all species:
Geranylgeranyl diphosphate; trans,trans-Farnesyl diphosphate; beta-Carotene; Prephytoene diphosphate; Presqualene diphosphate; all-trans-Phytoene; all-trans-Phytofluene; 15-cis-Phytoene; all-trans-zeta-Carotene; all-trans-Neurosporene; Lycopene; alpha-Carotene; beta-Zeacarotene; gamma-Carotene; Abscisate; Zeaxanthin; Antheraxanthin; Astaxanthin; Canthaxanthin; Capsanthin; Capsorubin; delta-Carotene; Zeinoxanthin; beta-Cryptoxanthin; Echinenone; Lutein; Neoxanthin; Neurosporaxanthin; Torulene; Violaxanthin; Strigol; Phaseic acid; 9'-cis-Neoxanthin; 9-cis-Violaxanthin; Xanthoxin; Xanthoxic acid; Abscisic aldehyde; Abscisic alcohol; 8'-Hydroxyabscisate; 9,9'-dicis-zeta-Carotene; 7,9,7',9'-tetracis-Lycopene; 1'-Hydroxy-gamma-carotene; 1'-Hydroxytorulene; 1'-Hydroxy-gamma-carotene glucoside; 1'-Hydroxy-gamma-carotene glucoside ester; 3,4-Dehydrolycopene; 3,4-Dehydrorhodopin; Anhydrorhodovibrin; Rhodovibrin; Hydroxyspirilloxanthin; Spirilloxanthin; 2-Ketospirilloxanthin; 2,2'-Diketospirilloxanthin; 3,4-Dihydroanhydrorhodovibrin; 3',4'-Dihydrorhodovibrin; 3,4,3',4'-Tetrahydrospirilloxanthin; Chloroxanthin; 3,4-Dihydrospheroidene; Demethylspheroidene; Spheroidene; Hydroxyspheroidene; Spheroidenone; Hydroxyspheroidenone; Chlorobactene; Hydroxychlorobactene; Hydroxychlorobactene glucoside; Hydroxychlorobactene glucoside ester; (2'S)-Deoxymyxol 2'-(2,4-di-O-methyl-alpha-L-fucoside); (3R,2'S)-Myxol 2'-(2,4-di-O-methyl-alpha-L-fucoside); (2'S)-Deoxymyxol 2'-alpha-L-fucoside; (3R,2'S)-Myxol 2'-alpha-L-fucoside; (3S,2'S)-4-Ketomyxol 2'-alpha-L-fucoside; Isorenieratene; 3'-Hydroxyechinenone; 3-Hydroxyechinenone; Phoenicoxanthin; Adonixanthin; Zeaxanthin diglucoside; Abscisic acid glucose ester; Dihydrophaseic acid; alpha-Cryptoxanthin; Thermocryptoxanthin; Thermozeaxanthin; Thermobiszeaxanthin; 4,4'-Diapophytoene; 4,4'-Diaponeurosporene; 4,4'-Diaponeurosporenic acid; Glucosyl-4,4'-diaponeurosporenoate; Staphyloxanthin; Rhodopinal; Rhodopinal glucoside; (2S,2'S)-Oscillol; (2S,2'S)-Oscillol 2,2'-di(alpha-L-fucoside); epsilon-Carotene; R.g.-Keto I; R.g.-Keto III; Thiothece-474; Okenone; Caloxanthin; Nostoxanthin; 7,8-Dihydro-beta-carotene; beta-Isorenieratene; Astaxanthin diester; Strigolactone ABC-rings; 5-Deoxystrigol; 7,9,9'-tricis-Neurosporene; 9,15,9'-tricis-zeta-Carotene; 15,9'-dicis-Phytofluene; 1-Hydroxy-1,2-dihydrolycopene; 4,4'-Diapolycopene; 4,4'-Diapolycopenedial; 4'-Apo-beta,psi-caroten-4'-al; 9-cis-beta-Carotene; 9-cis-10'-Apo-beta-carotenal; Carlactone; 4,4'-Diapolycopene-4,4'-dioate; Dihydroisopentenyldehydrorhodopin; Isopentenyldehydrorhodopin; Dihydrobisanhydrobacterioruberin; 1'-Hydroxy-1',2'-dihydro-beta,psi-caroten-4'-one; Bisanhydrobacterioruberin; Monoanhydrobacterioruberin; Bacterioruberin

Related pathways:
Terpenoid backbone biosynthesis
